Protoporphyrin-IX biosynthesis in Candidatus Fukatsuia symbiotica

Class: Porphyrin-containing compound metabolism. Proteins placed by automatic annotation (unreviewed entries).

Sub-pathway: 5-aminolevulinate from L-glutamyl-tRNA(Glu)
Step 1 of 2: glutamyl-tRNA reductase (EC 1.2.1.70). Genes: hemA (CCS41_07730, A0A2U8I5H7)
  (S)-4-amino-5-oxopentanoate + tRNA(Glu) + NADP(+) = L-glutamyl-tRNA(Glu) + NADPH + H(+) [RHEA:12344]

Sub-pathway: coproporphyrinogen-III from 5-aminolevulinate
Step 1 of 4: porphobilinogen synthase (EC 4.2.1.24). Genes: CCS41_00470 (A0A2U8I2I3)
  2 5-aminolevulinate = porphobilinogen + 2 H2O + H(+) [RHEA:24064]
Step 2 of 4: hydroxymethylbilane synthase (EC 2.5.1.61). Genes: hemC (CCS41_09125, A0A2Y9CKE8)
  4 porphobilinogen + H2O = hydroxymethylbilane + 4 NH4(+) [RHEA:13185]
Step 3 of 4: uroporphyrinogen-III synthase (EC 4.2.1.75). Genes: CCS41_09130 (A0A2U8I8B7)
  hydroxymethylbilane = uroporphyrinogen III + H2O [RHEA:18965]
Step 4 of 4: uroporphyrinogen decarboxylase (EC 4.1.1.37). Genes: hemE (CCS41_10275, A0A2U8I6I1)
  uroporphyrinogen III + 4 H(+) = coproporphyrinogen III + 4 CO2 [RHEA:19865]

Sub-pathway: protoporphyrinogen-IX from coproporphyrinogen-III (O2 route)
Step 1 of 1: coproporphyrinogen oxidase (EC 1.3.3.3). Genes: hemF (CCS41_05665, A0A2U8I4L5)
  coproporphyrinogen III + O2 + 2 H(+) = protoporphyrinogen IX + 2 CO2 + 2 H2O [RHEA:18257]

Sub-pathway: protoporphyrin-IX from protoporphyrinogen-IX
Step 1 of 1: protoporphyrinogen IX dehydrogenase (quinone) (EC 1.3.5.3). Genes: hemG (CCS41_13215, A0A2U8I7Y4)
  protoporphyrinogen IX + 3 a menaquinone = protoporphyrin IX + 3 a menaquinol [RHEA:27409]
  protoporphyrinogen IX + 3 a quinone = protoporphyrin IX + 3 a quinol [RHEA:65032]
  protoporphyrinogen IX + 3 a ubiquinone = protoporphyrin IX + 3 a ubiquinol [RHEA:63936]
